ATP2B2: predicted functional interactions
Reactome functional interaction network. Organism: Homo sapiens.

ATP2B2 has a predicted functional interaction (classifier score) with ATP2B1 (0.89), ATP2B3 (0.94), ATP2B4 (0.93), YWHAE (0.89).